AGORA2 Enterococcus gilvus ATCC BAA 350: Phenylalanine metabolism
Organism: Enterococcus gilvus ATCC BAA 350
9 reactions and 13 genes.

- D-Erythrose 4-phosphate + H2O + Phosphoenolpyruvate → 2-Dehydro-3-deoxy-D-arabino-heptonate 7-phosphate + phosphate in the cytosol. 3-deoxy-D-arabino-heptulosonate 7-phosphate synthetase (EC 4.1.2.15), encoded by UKC_RS12465 and unknown genes.
- 2-Dehydro-3-deoxy-D-arabino-heptonate 7-phosphate → 3-Dehydroquinate + phosphate in the cytosol. 3-dehydroquinate synthase (EC 4.2.3.4), encoded by UKC_RS12460.
- 3-Dehydroquinate → 3-Dehydroshikimate + H2O in the cytosol. 3-dehydroquinate dehydratase, irreversible (EC 4.2.1.10), encoded by (UKC_RS11250 or UKC_RS20085) or UKC_RS01795.
- 3-Dehydroshikimate + H+ + NADPH ⇌ NADP+ + Shikimate in the cytosol. shikimate dehydrogenase (EC 1.1.1.25), encoded by UKC_RS12470 or UKC_RS20090 or UKC_RS15980.
- ATP + Shikimate → ADP + H+ + Shikimate 5-phosphate in the cytosol. shikimate kinase (EC 2.7.1.71), encoded by UKC_RS12440.
- Phosphoenolpyruvate + Shikimate 5-phosphate ⇌ 5-O-(1-Carboxyvinyl)-3-phosphoshikimate + phosphate in the cytosol. 3-phosphoshikimate 1-carboxyvinyltransferase (EC 2.5.1.19), encoded by UKC_RS12445.
- 5-O-(1-Carboxyvinyl)-3-phosphoshikimate → chorismate + phosphate in the cytosol. chorismate synthase (EC 4.2.3.5), encoded by UKC_RS12455.
- 2-Oxoglutarate + L-phenylalanine ⇌ L-glutamate + keto-phenylpyruvate in the cytosol. Phenylalanine Transaminase (EC 2.6.1.1, 2.6.1.42, 2.6.1.5, 2.6.1.57, 2.6.1.58, 2.6.1.9), encoded by unknown gene and UKC_RS16170.
- H+ + Prephenate → CO2 + H2O + keto-phenylpyruvate in the cytosol. prephenate dehydratase (EC 4.2.1.51), encoded by UKC_RS12435.

Genes: UKC_RS12455, UKC_RS12465, UKC_RS12460, UKC_RS11250, UKC_RS20085, UKC_RS01795, UKC_RS16170, UKC_RS12435, UKC_RS12445, UKC_RS12470, UKC_RS20090, UKC_RS15980, UKC_RS12440